Type II secretion/Type IV pili in Silicimonas algicola KC90

Genome GCF_003970735.1 (Alphaproteobacteria); 3 of 27 orthologous groups present.

- GspO, Type II secretion system/type IV prepilin peptidase GspO/PulO/PilD (COG1989): EF888_RS11665 (WP_241239892.1, 80 aa), EF888_RS20175 (WP_109760346.1, 250 aa)
- PilF, Type IV pilus assembly pilotin PilF, contains TPR repeats (COG3063): EF888_RS02210 (WP_109757249.1, 426 aa), EF888_RS08700 (WP_164721627.1, 498 aa), EF888_RS12810 (WP_109758222.1, 359 aa)
- PilJ, PilJ domain of type IV pilus chemoreceptor PilJ (COG6004): EF888_RS07570 (WP_109760070.1, 469 aa)
Not found in this genome: EpsS (COG6003), FimT (COG4970), GspC (COG3031), GspD (COG1450), GspE (COG2804), GspF (COG1459), GspL (COG4972), GspM (COG3166), GspN (COG6001), GspO (COG2165), GspS (COG6002), ComE (COG4796), PulJ (COG4795), PilO (COG3167), FimV (COG3170), PilA (COG4969), PilE (COG4968), PilT (COG2805), PilV (COG4967), PilW (COG4966), PilX (COG4726), PilY1 (COG3419), PilX2 (COG6006), PilY2 (COG6005)
